A KEGG organism pathway
Organism: Frondihabitans sucicola (Prokaryotes > Bacteria > Actinomycetota > Frondihabitans)
The steps and any description are KEGG's general ones. This genome's genes are matched to them by orthology.

Reactions:
  di-trans,poly-cis-Undecaprenyl diphosphate => di-trans,poly-cis-Undecaprenyl phosphate. di-trans,poly-cis-Undecaprenyl diphosphate + H2O <=> di-trans,poly-cis-Undecaprenyl phosphate + Orthophosphate (R05627, EC 3.6.1.27). Catalysed by undecaprenyl-diphosphatase: bacA (GCM10025867_27920).
  UDP-N-acetyl-D-glucosamine + di-trans,poly-cis-Undecaprenyl phosphate => N-Acetyl-alpha-D-glucosaminyl-diphospho-ditrans,octacis-undecaprenol. UDP-N-acetyl-D-glucosamine + di-trans,poly-cis-Undecaprenyl phosphate <=> N-Acetyl-alpha-D-glucosaminyl-diphospho-ditrans,octacis-undecaprenol + UMP (R12859, EC 2.7.8.33). Catalysed by UDP-GlcNAc:undecaprenyl-phosphate/decaprenyl-phosphate GlcNAc-1-phosphate transferase: GCM10025867_32860.

Name of this pathway: Teichoic acid biosynthesis - Frondihabitans sucicola
KEGG pathway fsb00552
Class: Metabolism > Glycan biosynthesis and metabolism
